Organism: Aspergillus turcosus. Proteins placed by automatic annotation (unreviewed entries).

Member. Genes: TEF3 (CFD26_103190, A0A421CVW5)
  ATP + H2O = ADP + phosphate + H(+) [RHEA:13065]
Other members. Genes: MEF1 (CFD26_106198, A0A229YX89)

Pathway: polypeptide chain elongation (protein biosynthesis) in Aspergillus turcosus.
